Tetrahydrofolate interconversion in Thraustotheca clavata

Class: One-carbon metabolism. Proteins placed by automatic annotation (unreviewed entries).

Member: glycine hydroxymethyltransferase (EC 2.1.2.1). Genes: THRCLA_22428 (A0A1V9Z1K1), THRCLA_05819 (A0A1V9ZSH7)
  (6R)-5,10-methylene-5,6,7,8-tetrahydrofolate + glycine + H2O = (6S)-5,6,7,8-tetrahydrofolate + L-serine [RHEA:15481]
Other members. Genes: THRCLA_12048 (A0A1V9Y428), THRCLA_11683 (A0A1V9Y726), THRCLA_01852 (A0A1W0A7E2), THRCLA_01533 (A0A1W0A7Y5), THRCLA_01015 (A0A1W0A9I6)
